A KEGG organism pathway
Organism: Thiobacillus sedimenti (Prokaryotes > Bacteria > Betaproteobacteria > Thiobacillus)
Derived from the reference map by orthology, which does not show that the pathway is active here.
Only part of this genome's gene assignments is listed here.

Reactions
Glycerone phosphate => D-Glyceraldehyde 3-phosphate. D-Glyceraldehyde 3-phosphate <=> Glycerone phosphate (R01015, EC 5.3.1.1). Catalysed by triosephosphate isomerase (TIM): tpiA (VA613_07655).

Name of this pathway: Inositol phosphate metabolism - Thiobacillus sedimenti
KEGG pathway tsw00562
Class: Metabolism > Carbohydrate metabolism
